Organism: Mus musculus
Source: Rat Genome Database disease ontology annotations
Evidence codes: ISO sequence orthology

Genes annotated directly (4):
- Ccl5 (C-C motif chemokine ligand 5): ISO PMID:19232006
- Ccr5 (C-C motif chemokine receptor 5): ISO PMID:17417600
- Cfh (complement component factor h): susceptibility, ISO PMID:23497844
- Ccr2 (C-C motif chemokine receptor 2): ISO PMID:17417600

Further genes annotated to more specific terms (8):
Il2, Il10, Il6, H2-Q4, Ifng, Col2a1, H2-M2, Cxcl15

Disease: posterior uveitis
Inflammation of the choroid as well as the retina and vitreous body. Some form of visual disturbance is usually present. The most important characteristics of posterior uveitis are vitreous opacities, choroiditis, and chorioretinitis.
Identifier: DOID:12574
Parent terms: is a panuveitis
Child terms with annotated genes: choroiditis (9); White Dot Syndromes (4)
